UDP-N-acetyl-alpha-D-glucosamine biosynthesis in Pseudomonas berkeleyensis

Class: Nucleotide-sugar biosynthesis. Proteins placed by automatic annotation (unreviewed entries).

Sub-pathway: UDP-N-acetyl-alpha-D-glucosamine from N-acetyl-alpha-D-glucosamine 1-phosphate
Step 1 of 1: UDP-N-acetylglucosamine diphosphorylase (EC 2.7.7.23); glucosamine-1-phosphate N-acetyltransferase (EC 2.3.1.157). Genes: glmU (HS968_26165, A0A7G5DNX6)
  N-acetyl-alpha-D-glucosamine 1-phosphate + UTP + H(+) = UDP-N-acetyl-alpha-D-glucosamine + diphosphate [RHEA:13509]
  alpha-D-glucosamine 1-phosphate + acetyl-CoA = N-acetyl-alpha-D-glucosamine 1-phosphate + CoA + H(+) [RHEA:13725]
